Organism: Aquilegia oxysepala
Source: MapMan bin assignment (PLAZA 5.0)

Genes assigned to this bin (1):
- Aqoxy3G00478

MapMan bin: Coenzyme metabolism > iron-sulfur cluster assembly machinery > plastidial SUF system > assembly phase > SUF-BCD scaffold complex > component SUF-D
Identifier: 7.11.1.1.1.3
Parent bin: Coenzyme metabolism > iron-sulfur cluster assembly machinery > plastidial SUF system > assembly phase > SUF-BCD scaffold complex
